Organism: Gemmatimonas groenlandica. Proteins placed by automatic annotation (unreviewed entries).

Sub-pathway: AMP from IMP
Step 1 of 2: adenylosuccinate synthase (EC 6.3.4.4). Genes: purA (HKW67_10360, A0A6M4ILJ5)
  IMP + L-aspartate + GTP = N(6)-(1,2-dicarboxyethyl)-AMP + GDP + phosphate + 2 H(+) [RHEA:15753]
Step 2 of 2: adenylosuccinate lyase (EC 4.3.2.2). Genes: HKW67_05360 (A0A6M4IMG7)
  N(6)-(1,2-dicarboxyethyl)-AMP = fumarate + AMP [RHEA:16853]
  (2S)-2-[5-amino-1-(5-phospho-beta-D-ribosyl)imidazole-4-carboxamido]succinate = 5-amino-1-(5-phospho-beta-D-ribosyl)imidazole-4-carboxamide + fumarate [RHEA:23920]

Pathway: AMP biosynthesis via de novo pathway (purine metabolism) in Gemmatimonas groenlandica.
